Glycerol metabolism including linked IMDs
Organism: Bos taurus. WikiPathways WP5570.
This pathway was inferred from Homo sapiens pathway WP5570.gpml (WP5570_r142325) with a 96.0% conversion rate.
Classified as: glycerol kinase deficiency; D-glyceric aciduria; glycerol kinase deficiency pathway; classic metabolic pathway; disease pathway

This Pathway is a schematic representation of Glycerol metabolism, which is an important intermediate metabolite, acting as a bridge between carbohydrate and lipid metabolism. This pathway also depicts inherited metabolic diseases that disrupt glycerol metabolism including: Glycerol kinase deficiency, Glycerate kinase deficiency, Aquaporin 7 deficiency and Cytosolic glycerol-3-phosphate dehydrogenase deficiency. This pathway was inspired by chapter 49 (Disorders of Glycerol Metabolism) of the book of Blau (ISBN 978-3-030-67726-8).

How the pathway is wired (the order is not curated; it follows the arrows of the diagram):
1. Triacylglycerol => Diacylglycerol + FFAs (catalysed by LIPE, PNPLA2; Rhea 12045; PMID 15550674)
2. Diacylglycerol => Monoacylglycerol + FFAs (catalysed by LIPE; Rhea 32732; PMID 36530555)
3. Monoacylglycerol => Glycerol + FFAs (catalysed by MGLL, LIPE; Rhea 15246; PMID 3955067)
4. Glycerol is linked to Glycerol [blood] (promoted by AQP7; linked disease: Aquaporin 7 deficiency; Rhea 29678; PMID 24463099)
5. Glycerol [blood] is linked to Glycerol (promoted by AQP7; linked disease: Aquaporin 7 deficiency; Rhea 29678; PMID 36654284, 16860289)
6. Glycerol [blood] is linked to Glycerol (promoted by AQP9; Rhea 29678; PMID 24463099)
7. Glycerol => Glycerol-3-P (catalysed by GK; linked disease: Glycerol kinase deficiency; Rhea 21645; PMID 37021775)
8. Glycerol-3-P => DHAP (catalysed by GPD2; Rhea 18978; PMID 38689091)
9. DHAP <=> fructose 1-phosphate (catalysed by ALDOB; Rhea 30854; PMID 12205126)
10. DHAP => Glycerol-3-P (catalysed by GPD1; linked disease: Cytosolic glycerol-3- phosphate dehydrogenase deficiency; Rhea 11094; PMID 7772607)
11. fructose 1-phosphate <=> D-glyceraldehyde (catalysed by ALDOB; Rhea 30854; PMID 12205126)
12. D-glyceraldehyde => (R)-glycerate (catalysed by Unclear which enzyme catalyzes this reaction in Homo sapiens; Rhea 40166)
13. D-glyceraldehyde <=> Glycerol (catalysed by AKR1A1; Rhea 23595; PMID 10510318)
14. (R)-glycerate => (2R)-3-phosphoglycerate (catalysed by GLYCTK; linked disease: Glycerate kinase deficiency; Rhea 23517; PMID 20949620)
15. (2R)-3-phosphoglycerate <=> (2R)-2-phosphoglycerate (catalysed by Phosphoglycerate mutase 1; Rhea 15903; PMID 23653202)
16. fructose => fructose 1-phosphate (catalysed by KHK; Rhea 18146; PMID 12941785)
17. L-serine => 3-hydroxypyruvate (catalysed by AGXT; Rhea 22853; PMID 10347152)
18. L-serine => pyruvate (catalysed by SDS; Rhea 19170; PMID 15618015)
19. 3-hydroxypyruvate => (R)-glycerate (catalysed by GRHPR; Rhea 17907; PMID 10484776)
20. pyruvate => oxaloacetate (catalysed by PC; Rhea 20845; PMID 9585002)
21. oxaloacetate => phosphoenolpyruvate (catalysed by PCK1; Rhea 10389; PMID 30193097)
22. phosphoenolpyruvate => pyruvate (catalysed by PKLR; Rhea 18159; PMID 11960989)
23. phosphoenolpyruvate <=> (2R)-2-phosphoglycerate (catalysed by ENO1; Rhea 10167; PMID 29775581)
24. (2R)-2-phosphoglycerate <=> (2R)-3-phosphoglycerate (catalysed by Phosphoglycerate mutase 1; Rhea 15904; PMID 23653202)
25. (2R)-3-phosphoglycerate => (2R)-3-phospho-glyceroyl phosphate (catalysed by PGK1; Rhea 14802; PMID 30323285)
26. Glucose => α-D-glucose 6-phosphate (catalysed by HK1; Rhea 36496; PMID 25316723)
27. α-D-glucose 6-phosphate => Glucose (catalysed by G6PC1; Rhea 44905; PMID 9497333)
28. α-D-glucose 6-phosphate <=> β-D-fructose 6-phosphate (catalysed by GPI; Rhea 11819; PMID 13538944)
29. β-D-fructose 6-phosphate => β-D-fructose 1,6-bisphosphate (catalysed by PFKL; Rhea 16110; PMID 19218242)
30. β-D-fructose 1,6-bisphosphate => β-D-fructose 6-phosphate (catalysed by FBP1; Rhea 11065; PMID 30804231)
31. β-D-fructose 1,6-bisphosphate => Glyceraldehyde-3-P + DHAP (catalysed by ALDOA; Rhea 14732; PMID 28579513)
32. Glyceraldehyde-3-P + DHAP => β-D-fructose 1,6-bisphosphate (catalysed by ALDOA; Rhea 14732; PMID 28579513)
33. Glyceraldehyde-3-P <=> DHAP (catalysed by TPI1; Rhea 18588; PMID 24318986)
34. Glyceraldehyde-3-P => (2R)-3-phospho-glyceroyl phosphate (catalysed by GAPDH; Rhea 10301; PMID 3170585)

Members (29): GK, AQP9, AQP7, GPD1, PNPLA2, MGLL, LIPE, GLYCTK, GPD2, GAPDH, Phosphoglycerate mutase 1, PGK1, ENO1, PKLR, PC, PCK1, PFKL, FBP1, GPI, HK1, G6PC1, TPI1, ALDOA, AKR1A1, KHK, ALDOB, SDS, AGXT, GRHPR

Compounds: D-glyceraldehyde, L-serine, DHAP, (R)-glycerate, Triacylglycerol, (2R)-3-phosphoglycerate, Diacylglycerol, Glycerol, Glucose, Monoacylglycerol, fructose 1-phosphate, Glycerol-3-P, (2R)-3-phospho-glyceroyl phosphate, (2R)-2-phosphoglycerate, phosphoenolpyruvate, pyruvate, oxaloacetate, α-D-glucose 6-phosphate, β-D-fructose 6-phosphate, β-D-fructose 1,6-bisphosphate, Glyceraldehyde-3-P, FFAs, fructose, 3-hydroxypyruvate

Diagram labels: Disease; Metabolite; Protein; Legend; Conversion; Catalysis; Adipocytes; Blood; Kidney; Liver
Notes on components:
- Unclear which enzyme catalyzes this reaction in Homo sapiens: unable to identify the corresponding enzyme to the Rhea reaction. Did find kinetic data for this reaction on Sabio-RK for Homo Sapiens but not sure whether it is accurate. (UniProt: P05091 and PMID 170276)
- Glycerol-3-P: Is sn-glycerol 3-phosphate
- Glyceraldehyde-3-P: Is D-glyceraldehyde 3-phosphate
References:
- Hitosugi T et al. (2013) Tyr26 phosphorylation of PGAM1 provides a metabolic advantage to tumours by stabilizing the active conformation. Nat Commun. PMID 23653202
- TSUBOI KK et al. (1958) Enzymes of the human erythrocyte. IV. Phosphoglucose isomerase, purification and properties. J Biol Chem. PMID 13538944
- Latorre-Muro P et al. (2018) Dynamic Acetylation of Phosphoenolpyruvate Carboxykinase Toggles Enzyme Activity between Gluconeogenic and Anaplerotic Reactions. Mol Cell. PMID 30193097
- Ercolani L et al. (1988) Isolation and complete sequence of a functional human glyceraldehyde-3-phosphate dehydrogenase gene. J Biol Chem. PMID 3170585
- Hibuse T et al. (2005) Aquaporin 7 deficiency is associated with development of obesity through activation of adipose glycerol kinase. Proc Natl Acad Sci U S A. PMID 16009937
- Wang F et al. (2014) A missense mutation in HK1 leads to autosomal dominant retinitis pigmentosa. Invest Ophthalmol Vis Sci. PMID 25316723
- Sass JO et al. (2020) d-Glycerate kinase deficiency in a neuropediatric patient. Brain Dev. PMID 31837836
- Lebeck J (2014) Metabolic impact of the glycerol channels AQP7 and AQP9 in adipose tissue and liver. J Mol Endocrinol. PMID 24463099
- Kashii T et al. (2005) Some biochemical and histochemical properties of human liver serine dehydratase. Int J Biochem Cell Biol. PMID 15618015
- Fredrikson G et al. (1986) Hormone-sensitive lipase and monoacylglycerol lipase are both required for complete degradation of adipocyte triacylglycerol. Biochim Biophys Acta. PMID 3955067
- Oh S et al. (2024) Glycerol 3-phosphate dehydrogenases (1 and 2) in cancer and other diseases. Exp Mol Med. PMID 38689091
- Asipu A et al. (2003) Properties of normal and mutant recombinant human ketohexokinases and implications for the pathogenesis of essential fructosuria. Diabetes. PMID 12941785
- Pan CJ et al. (1998) Transmembrane topology of glucose-6-phosphatase. J Biol Chem. PMID 9497333
- Sánchez-Gutiérrez JC et al. (2002) Molecular analysis of the aldolase B gene in patients with hereditary fructose intolerance from Spain. J Med Genet. PMID 12205126
- Sohara E et al. (2006) Physiological roles of AQP7 in the kidney: Lessons from AQP7 knockout mice. Biochim Biophys Acta. PMID 16860289
- Morais M et al. (2017) MicroRNAs and altered metabolism of clear cell renal cell carcinoma: Potential role as aerobic glycolysis biomarkers. Biochim Biophys Acta Gen Subj. PMID 28579513
- Katebi AR et al. (2014) The critical role of the loops of triosephosphate isomerase for its oligomerization, dynamics, and functionality. Protein Sci. PMID 24318986
- Dionisi-Vici C et al. (2016) Expanding the molecular diversity and phenotypic spectrum of glycerol 3-phosphate dehydrogenase 1 deficiency. J Inherit Metab Dis. PMID 27368975
- Sass JO et al. (2010) D-glyceric aciduria is caused by genetic deficiency of D-glycerate kinase (GLYCTK). Hum Mutat. PMID 20949620
- Huang H et al. (2018) p300-Mediated Lysine 2-Hydroxyisobutyrylation Regulates Glycolysis. Mol Cell. PMID 29775581
- Zhang L et al. (2021) The structural basis for glycerol permeation by human AQP7. Sci Bull (Beijing). PMID 36654284
- Cramer SD et al. (1999) The gene encoding hydroxypyruvate reductase (GRHPR) is mutated in patients with primary hyperoxaluria type II. Hum Mol Genet. PMID 10484776
- Xue HH et al. (1999) Flux of the L-serine metabolism in rabbit, human, and dog livers. Substantial contributions of both mitochondrial and peroxisomal serine:pyruvate/alanine:glyoxylate aminotransferase. J Biol Chem. PMID 10347152
- Zimmermann R et al. (2004) Fat mobilization in adipose tissue is promoted by adipose triglyceride lipase. Science. PMID 15550674
- Bollong MJ et al. (2018) A metabolite-derived protein modification integrates glycolysis with KEAP1-NRF2 signalling. Nature. PMID 30323285
- Ferreras C et al. (2009) Subunit interactions and composition of the fructose 6-phosphate catalytic site and the fructose 2,6-bisphosphate allosteric site of mammalian phosphofructokinase. J Biol Chem. PMID 19218242
- Menaya J et al. (1995) Molecular cloning, sequencing and expression of a cDNA encoding a human liver NAD-dependent alpha-glycerol-3-phosphate dehydrogenase. Biochim Biophys Acta. PMID 7772607
- Rani RM et al. (2023) Expression and characterisation of human glycerol kinase: the role of solubilising agents and molecular chaperones. Biosci Rep. PMID 37021775
- Timson DJ (2019) Fructose 1,6-bisphosphatase: getting the message across. Biosci Rep. PMID 30804231
- Valentini G et al. (2002) Structure and function of human erythrocyte pyruvate kinase. Molecular basis of nonspherocytic hemolytic anemia. J Biol Chem. PMID 11960989
- O'connor T et al. (1999) Major differences exist in the function and tissue-specific expression of human aflatoxin B1 aldehyde reductase and the principal human aldo-keto reductase AKR1 family members. Biochem J. PMID 10510318
- Wexler ID et al. (1998) Molecular characterization of pyruvate carboxylase deficiency in two consanguineous families. Pediatr Res. PMID 9585002
- Lamiquiz-Moneo I et al. (2020) Glycerol kinase deficiency in adults: Description of 4 novel cases, systematic review and development of a clinical diagnostic score. Atherosclerosis. PMID 33212314
- Althaher AR (2022) An Overview of Hormone-Sensitive Lipase (HSL). ScientificWorldJournal. PMID 36530555